# Solute transport > channels > MIP family > X-intrinsic protein (XIP)

Organism: Selaginella moellendorffii
Source: MapMan bin assignment (PLAZA 5.0)

Genes assigned to this bin (3):
- SMO356G0322
- SMO364G0310
- SMO364G0538

Identifier: 24.3.1.5
Parent bin: Solute transport > channels > MIP family
